# Pentose and glucuronate interconversions - Thioalkalivibrio sp. K90mix
KEGG pathway tkm00040
Organism: Thioalkalivibrio sp. K90mix (Prokaryotes > Bacteria > other Gammaproteobacteria > Thioalkalivibrio)
The steps and any description are KEGG's general ones. This genome's genes are matched to them by orthology.
Class: Metabolism > Carbohydrate metabolism

## Reactions
- UDP-glucose <=> UDP-glucuronate. UDP-glucose + H2O + 2 NAD+ <=> UDP-glucuronate + 2 NADH + 2 H+ (R00286, EC 1.1.1.22). Catalysed by UDPglucose 6-dehydrogenase: TK90_1572.
- D-Glucose 1-phosphate => UDP-glucose. UTP + D-Glucose 1-phosphate <=> Diphosphate + UDP-glucose (R00289, EC 2.7.7.9). Catalysed by UTP--glucose-1-phosphate uridylyltransferase: TK90_1219.
- D-Ribulose 5-phosphate <=> D-Xylulose 5-phosphate (R01529, EC 5.1.3.1). Catalysed by ribulose-phosphate 3-epimerase: TK90_2364.
- D-Ribulose <=> D-Ribulose 5-phosphate. ATP + D-Ribulose <=> ADP + D-Ribulose 5-phosphate (R01526, EC 2.7.1.47). Catalysed by D-ribulokinase: TK90_1579.
- D-Ribulose 1-phosphate <=> Glycerone phosphate + Glycolaldehyde (R12696, EC 4.1.2.17). Catalysed by L-fuculose-phosphate aldolase: TK90_1224.
